A KEGG organism pathway
Organism: Rhodococcus aetherivorans (Prokaryotes > Bacteria > Actinomycetota > Rhodococcus)
Genes are placed on KEGG's reference pathway by orthology. The organism may not use every step.

Reaction sequence 1
Step 1: Pyruvate => (S)-2-Acetolactate. (S)-2-Acetolactate + CO2 <=> 2 Pyruvate (R00226, EC 2.2.1.6). Catalysed by acetolactate synthase I/II/III large subunit: AAT18_16365, AAT18_24285; acetolactate synthase I/III small subunit: AAT18_16360.
Step 2: (S)-2-Acetolactate <=> 3-Hydroxy-3-methyl-2-oxobutanoic acid (R05071, EC 1.1.1.86). Catalysed by ketol-acid reductoisomerase: AAT18_16355.
Step 3: 3-Hydroxy-3-methyl-2-oxobutanoic acid <=> (R)-2,3-Dihydroxy-3-methylbutanoate. (R)-2,3-Dihydroxy-3-methylbutanoate + NADP+ <=> 3-Hydroxy-3-methyl-2-oxobutanoic acid + NADPH + H+ (R04440, EC 1.1.1.86). Catalysed by ketol-acid reductoisomerase: AAT18_16355.
Alternative to steps 2-3: (S)-2-Acetolactate => (R)-2,3-Dihydroxy-3-methylbutanoate. (R)-2,3-Dihydroxy-3-methylbutanoate + NADP+ <=> (S)-2-Acetolactate + NADPH + H+ (R04439, EC 1.1.1.86). Catalysed by ketol-acid reductoisomerase: AAT18_16355.
Step 4: (R)-2,3-Dihydroxy-3-methylbutanoate => 3-Methyl-2-oxobutanoic acid. (R)-2,3-Dihydroxy-3-methylbutanoate <=> 3-Methyl-2-oxobutanoic acid + H2O (R04441, EC 4.2.1.9). Catalysed by dihydroxy-acid dehydratase: AAT18_16375, AAT18_23345.
Step 5: 3-Methyl-2-oxobutanoic acid => L-Valine. L-Valine + 2-Oxoglutarate <=> 3-Methyl-2-oxobutanoic acid + L-Glutamate (R01214, EC 2.6.1.42). Catalysed by branched-chain amino acid aminotransferase: AAT18_15615.
Step 6: New starting compound: 2-Oxobutanoate => (S)-2-Aceto-2-hydroxybutanoate. Pyruvate + 2-Oxobutanoate <=> (S)-2-Aceto-2-hydroxybutanoate + CO2 (R08648, EC 2.2.1.6). Catalysed by acetolactate synthase I/II/III large subunit: AAT18_16365, AAT18_24285; acetolactate synthase I/III small subunit: AAT18_16360.
Step 7: (S)-2-Aceto-2-hydroxybutanoate <=> (R)-3-Hydroxy-3-methyl-2-oxopentanoate (R05069, EC 1.1.1.86). Catalysed by ketol-acid reductoisomerase: AAT18_16355.
Step 8: (R)-3-Hydroxy-3-methyl-2-oxopentanoate <=> (R)-2,3-Dihydroxy-3-methylpentanoate. (R)-2,3-Dihydroxy-3-methylpentanoate + NADP+ <=> (R)-3-Hydroxy-3-methyl-2-oxopentanoate + NADPH + H+ (R05068, EC 1.1.1.86). Catalysed by ketol-acid reductoisomerase: AAT18_16355.
Step 9: (R)-2,3-Dihydroxy-3-methylpentanoate => (S)-3-Methyl-2-oxopentanoic acid. (R)-2,3-Dihydroxy-3-methylpentanoate <=> (S)-3-Methyl-2-oxopentanoic acid + H2O (R05070, EC 4.2.1.9). Catalysed by dihydroxy-acid dehydratase: AAT18_16375, AAT18_23345.
Step 10: (S)-3-Methyl-2-oxopentanoic acid => L-Isoleucine. L-Isoleucine + 2-Oxoglutarate <=> (S)-3-Methyl-2-oxopentanoic acid + L-Glutamate (R02199, EC 2.6.1.42). Catalysed by branched-chain amino acid aminotransferase: AAT18_15615.

Reaction sequence 2
Step 1: 3-Methyl-2-oxobutanoic acid + Acetyl-CoA => alpha-Isopropylmalate. alpha-Isopropylmalate + CoA <=> Acetyl-CoA + 3-Methyl-2-oxobutanoic acid + H2O (R01213, EC 2.3.3.13). Catalysed by 2-isopropylmalate synthase: AAT18_02635.
Step 2: alpha-Isopropylmalate <=> (2R,3S)-3-Isopropylmalate. alpha-Isopropylmalate <=> 2-Isopropylmaleate + H2O (R03968, EC 4.2.1.33). Catalysed by 3-isopropylmalate/(R)-2-methylmalate dehydratase large subunit: AAT18_16295; 3-isopropylmalate/(R)-2-methylmalate dehydratase small subunit: AAT18_16290. Then: (2R,3S)-3-Isopropylmalate <=> 2-Isopropylmaleate + H2O (R04001, EC 4.2.1.33). Catalysed by 3-isopropylmalate/(R)-2-methylmalate dehydratase large subunit: AAT18_16295; 3-isopropylmalate/(R)-2-methylmalate dehydratase small subunit: AAT18_16290.
Step 3: (2R,3S)-3-Isopropylmalate => 4-Methyl-2-oxopentanoate. (2R,3S)-3-Isopropylmalate + NAD+ <=> (2S)-2-Isopropyl-3-oxosuccinate + NADH + H+ (R04426, EC 1.1.1.85). Catalysed by 3-isopropylmalate dehydrogenase: AAT18_14685, AAT18_16340. Then: 4-Methyl-2-oxopentanoate + CO2 <=> (2S)-2-Isopropyl-3-oxosuccinate (R01652). Non-enzymatic.

Reaction sequence 3 (genes listed for only part of it)
Step 1: Pyruvate => (R)-2-Methylmalate. Reaction R07399. No gene is listed for this step.
Step 2: (R)-2-Methylmalate => 2-Methylmaleate. (R)-2-Methylmalate <=> 2-Methylmaleate + H2O (R03896, EC 4.2.1.35). Catalysed by 3-isopropylmalate/(R)-2-methylmalate dehydratase large subunit: AAT18_16295; 3-isopropylmalate/(R)-2-methylmalate dehydratase small subunit: AAT18_16290.
Step 3: 2-Methylmaleate => D-erythro-3-Methylmalate. 2-Methylmaleate + H2O <=> D-erythro-3-Methylmalate (R03898, EC 4.2.1.35). Catalysed by 3-isopropylmalate/(R)-2-methylmalate dehydratase large subunit: AAT18_16295; 3-isopropylmalate/(R)-2-methylmalate dehydratase small subunit: AAT18_16290.
Step 4: D-erythro-3-Methylmalate => 2-Oxobutanoate. 2-Oxobutanoate + CO2 + NADH + H+ <=> D-erythro-3-Methylmalate + NAD+ (R00994, EC 1.1.1.85). Catalysed by 3-isopropylmalate dehydrogenase: AAT18_14685, AAT18_16340.

Further reactions
L-Threonine => 2-Oxobutanoate. L-Threonine <=> 2-Oxobutanoate + Ammonia (R00996, EC 4.3.1.19). Catalysed by threonine dehydratase: AAT18_15235.
3-Methyl-2-oxobutanoic acid <=> L-Valine. L-Valine + Pyruvate <=> 3-Methyl-2-oxobutanoic acid + L-Alanine (R01215, EC 2.6.1.66). Catalysed by alanine-synthesizing transaminase: AAT18_20895.
L-Leucine <=> 4-Methyl-2-oxopentanoate. L-Leucine + 2-Oxoglutarate <=> 4-Methyl-2-oxopentanoate + L-Glutamate (R01090, EC 2.6.1.42). Catalysed by branched-chain amino acid aminotransferase: AAT18_15615.

The pathway described above: Valine, leucine and isoleucine biosynthesis - Rhodococcus aetherivorans
KEGG pathway rav00290
Class: Metabolism > Amino acid metabolism

Modules complete in this genome
Valine/isoleucine biosynthesis, pyruvate => valine / 2-oxobutanoate => isoleucine (M00019)
Isoleucine biosynthesis, threonine => 2-oxobutanoate => isoleucine (M00570)
Leucine biosynthesis, 2-oxoisovalerate => 2-oxoisocaproate (M00432)
